Tetrahydrofolate biosynthesis in Flammeovirga pectinis

Class: Cofactor biosynthesis. Proteins placed by automatic annotation (unreviewed entries).

Sub-pathway: 2-amino-4-hydroxy-6-hydroxymethyl-7,8-dihydropteridine diphosphate from 7,8-dihydroneopterin triphosphate
Step 3 of 4: dihydroneopterin aldolase (EC 4.1.2.25). Genes: folB (EI427_12330, A0A3Q9FRT0)
  7,8-dihydroneopterin = 6-hydroxymethyl-7,8-dihydropterin + glycolaldehyde [RHEA:10540]

Sub-pathway: 5,6,7,8-tetrahydrofolate from 7,8-dihydrofolate
Step 1 of 1: dihydrofolate reductase (EC 1.5.1.3). Genes: EI427_15680 (A0A3Q9FSE7)
  (6S)-5,6,7,8-tetrahydrofolate + NADP(+) = 7,8-dihydrofolate + NADPH + H(+) [RHEA:15009]

Not placed at a step:
Other members. Genes: folK (EI427_07430, A0A3Q9FMI2)
